Carbohydrate metabolism > starch metabolism > biosynthesis > plastidial phosphoglucose isomerase
Zoysia japonica ssp. nagirizaki, MapMan bin assignment (PLAZA 5.0)

Identifier: 3.2.2.1
Parent bin: Carbohydrate metabolism > starch metabolism > biosynthesis

Genes assigned to this bin (2):
- Zjn_sc00039.1.g00830.1.sm.mkhc
- Zjn_sc00018.1.g03140.1.sm.mkhc
